One subsystem of EMBL GEMs Aquimarina latercula DSM 2041, a genome-scale metabolic model of Aquimarina latercula DSM 2041: 28 reactions and 13 genes.
The model file names no subsystems; reactions are grouped by the subsystem or pathway that their identifiers have in BiGG, VMH, KEGG or MetaCyc, so a group may be only a fragment of its pathway.

- D-Alanyl-D-alanine + H2O -> 2 D-Alanine in the cytosol. D-alanine-D-alanine dipeptidase (EC 3.4.13.22), encoded by WP_027394995.1.
- L-alanine-L-glutamate + H2O -> L-Alanine + L-Glutamate in the cytosol. L-alanyl-gamma-L-glutamate peptidase (EC 3.4.13.18), encoded by WP_027395624.1.
- H2O + Three disacharide linked murein units (tetrapeptide crosslinked tetrapeptide (A2pm->D-ala) & tetrapeptide corsslinked tetrapeptide (A2pm->D-ala)) (middle of chain) -> Three disacharide linked murein units (tetrapeptide crosslinked tetrapeptide (A2pm->D-ala), one uncrosslinked tetrapaptide) (middle of chain) in the periplasm. Murein D,D-endopeptidase (murein4px4px4p) (periplasm), no gene assigned.
- Three disacharide linked murein units (tetrapeptide crosslinked tetrapeptide (A2pm->D-ala), one uncrosslinked tetrapaptide) (middle of chain) -> N-Acetyl-D-glucosamine(anhydrous)N-Acetylmuramyl-tetrapeptide + Two disacharide linked murein units, tetrapeptide corsslinked tetrapeptide (A2pm->D-ala) (middle of chain) in the periplasm. Murein lytic transglycosylase (murein4px4p4p) (periplasm), encoded by WP_027394487.1.
- N-Acetyl-D-glucosamine(anhydrous)N-Acetylmuramyl-tetrapeptide + H2O -> L-alanine-D-glutamate-meso-2,6-diaminoheptanedioate-D-alanine + N-Acetyl-D-glucosamine(anhydrous)N-Acetylmuramic acid in the periplasm. N-Acetyl-D-glucosamine(anhydrous)N-Acetylmuramyl-tetrapeptide amidase (periplasm), encoded by WP_027392712.1.
- N-Acetyl-D-glucosamine(anhydrous)N-Acetylmuramic acid [periplasm] + H+ [periplasm] -> N-Acetyl-D-glucosamine(anhydrous)N-Acetylmuramic acid [cytosol] + H+ [cytosol]. GlcNAc-anhMurNAc transport in via proton symport (periplasm), no gene assigned.
- N-Acetyl-D-glucosamine(anhydrous)N-Acetylmuramic acid + H2O -> N-Acetyl-D-glucosamine + 1,6-anhydrous-N-Acetylmuramate in the cytosol. N-Acetyl-D-glucosamine(anhydrous)N-Acetylmuramyl beta -1,4-N-acetylglucosaminidase, encoded by WP_081415653.1.
- N-Acetyl-D-glucosamine + ATP -> N-Acetyl-D-glucosamine 6-phosphate + ADP + H+ in the cytosol. N-acetylglucosamine kinase (EC 2.7.1.59), no gene assigned.
- 1,6-anhydrous-N-Acetylmuramate + ATP + H2O -> N-acetylmuramate 6-phosphate + ADP + H+ in the cytosol. 1,6-anhydrous-N-Acetylmuramate kinase, encoded by WP_027395670.1.
- N-Acetyl-D-glucosamine(anhydrous)N-Acetylmuramyl-tetrapeptide [periplasm] + H+ [periplasm] -> N-Acetyl-D-glucosamine(anhydrous)N-Acetylmuramyl-tetrapeptide [cytosol] + H+ [cytosol]. GlcNAc-anhMurNAc tetrapeptide transport in via proton symport (periplasm), no gene assigned.
- N-Acetyl-D-glucosamine(anhydrous)N-Acetylmuramyl-tetrapeptide + H2O -> L-alanine-D-glutamate-meso-2,6-diaminoheptanedioate-D-alanine + N-Acetyl-D-glucosamine(anhydrous)N-Acetylmuramic acid in the cytosol. N-Acetyl-D-glucosamine(anhydrous)N-Acetylmuramyl-tetrapeptide amidase, encoded by WP_027392712.1.
- L-alanine-D-glutamate-meso-2,6-diaminoheptanedioate-D-alanine + ATP + UDP-N-acetylmuramate -> ADP + H+ + Phosphate + UDP-N-acetylmuramoyl-L-alanyl-D-gamma-glutamyl-meso-2,6-diaminopimelate-D-alanine in the cytosol. UDP-N-acetylmuramate:L-alanyl-gamma-D-glutamyl-meso-diaminopimelate-D-alanine ligase, encoded by WP_027392571.1.
- H2O + UDP-N-acetylmuramoyl-L-alanyl-D-gamma-glutamyl-meso-2,6-diaminopimelate-D-alanine -> D-Alanine + UDP-N-acetylmuramoyl-L-alanyl-D-gamma-glutamyl-meso-2,6-diaminopimelate in the cytosol. UDP-N-acetylmuramoyl-L-alanyl-D-gamma-glutamyl-meso-2,6-diaminopimelate-D-alanine L,D-carboxypeptidase, no gene assigned.
- N-Acetyl-D-glucosamine(anhydrous)N-Acetylmuramyl-tetrapeptide + H2O -> D-Alanine + N-Acetyl-D-glucosamine(anhydrous)N-Acetylmuramyl-tripeptide in the cytosol. N-Acetyl-D-glucosamine(anhydrous)N-Acetylmuramyl-tetrapeptide L,D-carboxypeptidase, no gene assigned.
- N-Acetyl-D-glucosamine(anhydrous)N-Acetylmuramyl-tripeptide + H2O -> L-alanine-D-glutamate-meso-2,6-diaminoheptanedioate + N-Acetyl-D-glucosamine(anhydrous)N-Acetylmuramic acid in the cytosol. N-Acetyl-D-glucosamine(anhydrous)N-Acetylmuramyl-tripeptide amidase, encoded by WP_027392712.1.
- L-alanine-D-glutamate-meso-2,6-diaminoheptanedioate + ATP + UDP-N-acetylmuramate -> ADP + H+ + Phosphate + UDP-N-acetylmuramoyl-L-alanyl-D-gamma-glutamyl-meso-2,6-diaminopimelate in the cytosol. UDP-N-acetylmuramate:L-alanyl-gamma-D-glutamyl-meso-diaminopimelate ligase, encoded by WP_027392571.1.
- N-Acetyl-D-glucosamine(anhydrous)N-Acetylmuramyl-tripeptide + H2O -> N-Acetyl-D-glucosamine + 1,6-anhydrous-N-Acetylmuramyl-tripeptide in the cytosol. N-Acetyl-D-glucosamine(anhydrous)N-Acetylmuramyl-tripeptide beta -1,4-N-acetylglucosaminidase, encoded by WP_081415653.1.
- 1,6-anhydrous-N-Acetylmuramyl-tripeptide + H2O -> L-alanine-D-glutamate-meso-2,6-diaminoheptanedioate + 1,6-anhydrous-N-Acetylmuramate in the cytosol. Anhydrous-N-Acetylmuramyl-tripeptide amidase, encoded by WP_027392712.1.
- N-Acetyl-D-glucosamine(anhydrous)N-Acetylmuramyl-tetrapeptide + H2O -> N-Acetyl-D-glucosamine + 1,6-anhydrous-N-Acetylmuramyl-tetrapeptide in the cytosol. N-Acetyl-D-glucosamine(anhydrous)N-Acetylmuramyl-tetrapeptide beta -1,4-N-acetylglucosaminidase, encoded by WP_081415653.1.
- 1,6-anhydrous-N-Acetylmuramyl-tetrapeptide + H2O -> L-alanine-D-glutamate-meso-2,6-diaminoheptanedioate-D-alanine + 1,6-anhydrous-N-Acetylmuramate in the cytosol. Anhydrous-N-Acetylmuramyl-tetrapeptide amidase, encoded by WP_027392712.1.
- H2O + Two disacharide linked murein units, tetrapeptide corsslinked tetrapeptide (A2pm->D-ala) (middle of chain) -> Two linked disacharide tetrapeptide murein units (uncrosslinked, middle of chain) in the periplasm. Murein D,D-endopeptidase (murein4px4p) (periplasm), no gene assigned.
- Two linked disacharide tetrapeptide murein units (uncrosslinked, middle of chain) -> 2 N-Acetyl-D-glucosamine(anhydrous)N-Acetylmuramyl-tetrapeptide in the periplasm. Murein lytic transglycosylase (murein4p4p) (periplasm), encoded by WP_027394487.1.
- H2O + Two disacharide linked murein units, tripeptide crosslinked tripeptide (A2pm->A2pm) (middle of chain) -> Two linked disacharide tripeptide murein units (uncrosslinked, middle of chain) in the periplasm. Murein L,D-endopeptidase (murein3px3p) (periplasm), encoded by WP_027391649.1 or WP_027394404.1 or WP_027394482.1 or WP_027394797.1 or WP_027395259.1 or WP_027395687.1.
- Two linked disacharide tripeptide murein units (uncrosslinked, middle of chain) -> 2 N-Acetyl-D-glucosamine(anhydrous)N-Acetylmuramyl-tripeptide in the periplasm. Murein lytic transglycosylase (murein3p3p) (periplasm), encoded by WP_027394487.1.
- N-Acetyl-D-glucosamine(anhydrous)N-Acetylmuramyl-tripeptide + H2O -> L-alanine-D-glutamate-meso-2,6-diaminoheptanedioate + N-Acetyl-D-glucosamine(anhydrous)N-Acetylmuramic acid in the periplasm. N-Acetyl-D-glucosamine(anhydrous)N-Acetylmuramyl-tripeptide amidase (periplasm), encoded by WP_027392712.1.
- N-Acetyl-D-glucosamine(anhydrous)N-Acetylmuramyl-tripeptide [periplasm] + H+ [periplasm] -> N-Acetyl-D-glucosamine(anhydrous)N-Acetylmuramyl-tripeptide [cytosol] + H+ [cytosol]. GlcNAc-anhMurNAc tripeptide transport in via proton symport (periplasm), no gene assigned.
- H2O + Two disacharide linked murein units, pentapeptide corsslinked tripeptide (A2pm->A2pm) (middle of chain) -> Two linked disacharide pentapeptide and tripeptide murein units (uncrosslinked, middle of chain) in the periplasm. Murein L,D-endopeptidase (murein5px3p) (periplasm), encoded by WP_027391649.1 or WP_027394404.1 or WP_027394482.1 or WP_027394797.1 or WP_027395259.1 or WP_027395687.1.
- Two linked disacharide tetrapeptide and tripeptide murein units (uncrosslinked, middle of chain) -> N-Acetyl-D-glucosamine(anhydrous)N-Acetylmuramyl-tripeptide + N-Acetyl-D-glucosamine(anhydrous)N-Acetylmuramyl-tetrapeptide in the periplasm. Murein lytic transglycosylase (murein4p3p) (periplasm), encoded by WP_027394487.1.

Genes: WP_027392712.1, WP_081415653.1, WP_027394995.1, WP_027395670.1, WP_027395624.1, WP_027391649.1, WP_027394404.1, WP_027394482.1, WP_027394797.1, WP_027395259.1, WP_027395687.1, WP_027394487.1, WP_027392571.1

Subsystem: Murein Recycling